Lysine metabolism in Sulfitobacter brevis DSM 11443
Subsystem of EMBL GEMs Sulfitobacter brevis DSM 11443, a genome-scale metabolic model of Sulfitobacter brevis DSM 11443. It holds 16 reactions and 10 genes.
The model file names no subsystems; reactions are grouped by the subsystem or pathway that their identifiers have in BiGG, VMH, KEGG or MetaCyc, so a group may be only a fragment of its pathway.

reaction | equation | compartment | EC | gene rule | PMID
LYSMO: Lysine oxygenase | L-Lysine + O2 => CO2 + H+ + H2O + 5-Aminopentanamide | cytosol | 1.13.12.2 | - | -
APENTAMAH | H2O + 5-Aminopentanamide => 5-Aminopentanoate + Ammonia | cytosol | 3.5.1.30 | - | -
APTNAT: 5-aminopentanoate:2-oxoglutarate aminotransferase | 2-Oxoglutarate + 5-Aminopentanoate <=> L-Glutamate + 5-Oxopentanoate | cytosol | 2.6.1.48 | WP_093923320.1 | -
AATA: 2 aminoadipate transaminase | L-Glutamate + 2 Oxoadipate <=> 2-Oxoglutarate + L 2 Aminoadipate | cytosol | 2.6.1.39 | - | -
DLYSOXGAT: D Lysine2 oxoglutarate aminotransferase | 2-Oxoglutarate + D-Lysine <=> D-Glutamate + 6-Amino-2-oxohexanoate | cytosol | - | - | -
AOXHEXCYCL: PPD2CSPp spontaneous cyclization reaction | 6-Amino-2-oxohexanoate <=> H2O + Delta1-Piperideine-2-carboxylate | cytosol | - | - | -
1PPDCRc: L PipecolateNADP 2 oxidoreductase | H+ + NADPH + Delta1-Piperideine-2-carboxylate => NADP+ + L-Pipecolate | cytosol | 1.5.1.21 | WP_093924819.1 | -
LPCOXc: L Pipecolateoxygen 1 6 oxidoreductase | O2 + L-Pipecolate => H+ + Hydrogen peroxide + 2,3,4,5-Tetrahydropyridine-2-carboxylate | cytosol | 1.5.3.7 | WP_093924299.1 | -
AADSACYCL: AAPSAS | H+ + H2O + 2,3,4,5-Tetrahydropyridine-2-carboxylate <=> L 2 Aminoadipate 6 semialdehyde | cytosol | 1.2.1.31, 1.4.1.18 | - | -
AASAD3: L-aminoadipate-semialdehyde dehydrogenase (NADH) | H2O + NAD+ + L 2 Aminoadipate 6 semialdehyde => 2 H+ + NADH + L 2 Aminoadipate | cytosol | 1.2.1.31 | - | -
OXPTNDH: Glutarate-semialdehyde:NAD+ oxidoreductase | H2O + NAD+ + 5-Oxopentanoate => 2 H+ + NADH + Glutarate | cytosol | 1.2.1.20 | WP_093921946.1 or WP_093922387.1 or WP_093922911.1 | -
GLCOAS: Glutaryl-CoA synthetase | ATP + CoA + Glutarate => ADP + Phosphate + Glutaryl-CoA | cytosol | 6.2.1.6 | WP_093923126.1 | -
GLUTCOADHc: Glutaryl-CoA dehydrogenase (citosol) | FAD + H+ + Glutaryl-CoA => Crotonoyl-CoA + CO2 + FADH2 | cytosol | 1.3.99.7 | WP_093923184.1 | -
LYSRC: Lysine racemase | L-Lysine <=> D-Lysine | cytosol | 5.1.1.9 | - | -
OXOADLR: 2 Oxoadipatelipoamde 2 oxidoreductase decarboxylating and acceptor succinylating | H+ + 2 Oxoadipate + Lipoamide => CO2 + S-Glutaryldihydrolipoamide | cytosol | 1.2.4.2 | WP_093923129.1 | -
GLCOASYNT: Glutaryl CoAdihydrolipoamide S succinyltransferase | CoA + S-Glutaryldihydrolipoamide => Dihydrolipoamide + Glutaryl-CoA | cytosol | 2.3.1.61 | WP_093923128.1 | -

Genes: WP_093924819.1, WP_093923320.1, WP_093923126.1, WP_093923128.1, WP_093923184.1, WP_093924299.1, WP_093923129.1, WP_093921946.1, WP_093922387.1, WP_093922911.1